L-asparagine biosynthesis in Candidatus Cryosericum odellii

Class: Amino-acid biosynthesis. Proteins placed by automatic annotation (unreviewed entries).

Sub-pathway: L-asparagine from L-aspartate (ammonia route)
Step 1 of 1: aspartate--ammonia ligase (EC 6.3.1.1). Genes: asnA (SMC6_08210, A0A398D279)
  L-aspartate + NH4(+) + ATP = L-asparagine + AMP + diphosphate + H(+) [RHEA:11372]
